Organism: Brassica napus
Source: MapMan bin assignment (PLAZA 5.0)

Genes assigned to this bin (2):
- C02p53750
- A02p35110

MapMan bin: Cell cycle organisation > mitosis and meiosis > meiotic recombination > meiotic crossover > FIGL1-FLIP meiotic crossover regulator complex > ATPase component FIGL1
Identifier: 13.3.5.5.5.1
Parent bin: Cell cycle organisation > mitosis and meiosis > meiotic recombination > meiotic crossover > FIGL1-FLIP meiotic crossover regulator complex
